LOC106292942 targets
Brassica oleracea, PlantRegMap

Product: ethylene-responsive transcription factor ERF055
Method: promoter motif matches that lie in conserved elements or pass the FunTFBS conservation filter

Targets with a functional binding site (FunTFBS) (221):
LOC106307491, LOC106294130, LOC106326532, LOC106312622, LOC106307571, LOC106312417, LOC106298286, LOC106318189, LOC106325255, LOC106301131, LOC106326768, LOC106343252, LOC106297099, LOC106337055, LOC106321234, LOC106334443, LOC106294327, TRNAQ-CUG, LOC106342019, LOC106340431, LOC106329861, LOC106327025, LOC106335817, LOC106325522, LOC106307432,
LOC106310230, LOC106335438, LOC106306808, LOC106316208, LOC106307698, LOC106294402, LOC106341875, LOC106344980, LOC106300214, LOC106300338, LOC106304032, LOC106315213, LOC106309920, LOC106305717, LOC106333434, LOC106315526, LOC106320082, LOC106321545, LOC106315547, LOC106321020, LOC106311648, LOC106317246, LOC106328136, LOC106295569, LOC106320972,
LOC106328218, LOC106328753, LOC106329032, LOC106300165, LOC106306385, LOC106325253, LOC106343588, LOC106301389, LOC106332361, LOC106303976, LOC106305505, LOC106316726, LOC106297702, LOC106295373, LOC106304077, LOC106325700, LOC106312284, LOC106320910, LOC106294966, LOC106316102, LOC106300019, LOC106331621, LOC106328438, LOC106306121, LOC106342587,
LOC106335351, LOC106331083, LOC106311996, LOC106312588, LOC106301148, LOC106293414, LOC106308067, LOC106320422, LOC106328380, LOC106306975, LOC106319046, LOC106338949, LOC106298695, LOC106310488, LOC106318681, LOC106332193, LOC106330191, LOC106328460, LOC106303705, LOC106331487, LOC106317408, LOC106292924, LOC106322705, LOC106329391, LOC106307463,
LOC106310305, LOC106305957, LOC106300540, LOC106344006, LOC106320560, LOC106342029, LOC106300016, LOC106306026, LOC106312354, LOC106300164, LOC106332487, LOC106341983, LOC106312301, LOC106319298, LOC106339381, LOC106312453, LOC106312260, LOC106303728, LOC106333822, LOC106307503, LOC106312155, LOC106295875, LOC106305714, LOC106327186, LOC106317977,
LOC106338065, LOC106341214, LOC106337192, LOC106328595, LOC106313742, LOC106320623, LOC106313108, LOC106345020, LOC106301241, LOC106327438, LOC106328135, LOC106327203, LOC106296425, LOC106320372, LOC106341616, LOC106340959, LOC106312200, LOC106313681, LOC106300319, LOC106329127, LOC106312671, LOC106296219, LOC106331917, LOC106294617, LOC106301253,
LOC106309825, LOC106340298, LOC106324742, LOC106312495, LOC106292878, LOC106334935, LOC106326767, LOC106343061, LOC106334697, LOC106309084, LOC106342604, LOC106344756, LOC106312579, LOC106322442, LOC106312559, LOC106300223, LOC106327761, LOC106311994, LOC106292450, LOC106294091, LOC106296901, LOC106334784, LOC106326069, LOC106318564, LOC106344058,
LOC106331099, LOC106297780, LOC106315921, LOC106330747, LOC106327714, LOC106293806, LOC106321233, LOC106311728, LOC106306928, LOC106312300, LOC106307002, LOC106334536, LOC106322473, LOC106297010, LOC106311049, LOC106336220, LOC106295857, LOC106297992, LOC106316674, LOC106310155, LOC106314967, LOC106339730, LOC106318156, LOC106329810, LOC106342184,
LOC106310460, LOC106312727, LOC106318355, LOC106307759, LOC106327335, LOC106336218, LOC106326797, LOC106295234, LOC106327684, LOC106336232, LOC106297908, LOC106325187, LOC106317655, LOC106324752, LOC106311699, LOC106327538, LOC106320346, LOC106301656, LOC106333517, LOC106306153, LOC106300677

Targets with a motif in a conserved element (988):
LOC106292196 LOC106292339 LOC106292347 LOC106292433 LOC106292473 LOC106292478 LOC106292510 LOC106292543 LOC106292781 LOC106292791 LOC106292807 LOC106292846 LOC106292856 LOC106292964 LOC106292968 LOC106292985 LOC106293003 LOC106293031 LOC106293034 LOC106293057 LOC106293076 LOC106293208 LOC106293256 LOC106293372 LOC106293373
LOC106293409 LOC106293522 LOC106293528 LOC106293793 LOC106293846 LOC106293891 LOC106293902 LOC106293924 LOC106293938 LOC106294009 LOC106294098 LOC106294180 LOC106294220 LOC106294352 LOC106294479 LOC106294481 LOC106294489 LOC106294507 LOC106294520 LOC106294587 LOC106294637 LOC106294644 LOC106294647 LOC106294657 LOC106294698
LOC106294753 LOC106294765 LOC106294889 LOC106294957 LOC106294980 LOC106295123 LOC106295160 LOC106295181 LOC106295244 LOC106295262 LOC106295270 LOC106295381 LOC106295413 LOC106295464 LOC106295513 LOC106295725 LOC106295760 LOC106295791 LOC106295813 LOC106295849 LOC106295870 LOC106295880 LOC106295905 LOC106295912 LOC106296015
LOC106296077 LOC106296233 LOC106296254 LOC106296314 LOC106296318 LOC106296344 LOC106296357 LOC106296412 LOC106296435 LOC106296463 LOC106296489 LOC106296491 LOC106296508 LOC106296552 LOC106296578 LOC106296580 LOC106296631 LOC106296662 LOC106296663 LOC106296814 LOC106296855 LOC106296856 LOC106296863 LOC106296881 LOC106296965
LOC106297014 LOC106297083 LOC106297349 LOC106297474 LOC106297545 LOC106297717 LOC106297753 LOC106297766 LOC106297767 LOC106297788 LOC106297867 LOC106297957 LOC106298178 LOC106298194 LOC106298204 LOC106298274 LOC106298298 LOC106298304 LOC106298407 LOC106298505 LOC106298537 LOC106298573 LOC106298587 LOC106298841 LOC106298917
LOC106299042 LOC106299136 LOC106299175 LOC106299177 LOC106299317 LOC106299329 LOC106299339 LOC106299506 LOC106299572 LOC106299643 LOC106299690 LOC106299777 LOC106299784 LOC106299811 LOC106299843 LOC106299916 LOC106299917 LOC106300023 LOC106300063 LOC106300080 LOC106300096 LOC106300117 LOC106300121 LOC106300179 LOC106300216
LOC106300217 LOC106300239 LOC106300241 LOC106300248 LOC106300254 LOC106300282 LOC106300372 LOC106300420 LOC106300455 LOC106300460 LOC106300497 LOC106300523 LOC106300529 LOC106300576 LOC106300580 LOC106300586 LOC106300609 LOC106300739 LOC106300740 LOC106300798 LOC106300808 LOC106300899 LOC106300904 LOC106300953 LOC106301099
LOC106301113 LOC106301166 LOC106301281 LOC106301342 LOC106301441 LOC106301467 LOC106301514 LOC106301533 LOC106301539 LOC106301565 LOC106301602 LOC106301613 LOC106301840 LOC106301909 LOC106301921 LOC106301985 LOC106302011 LOC106302077 LOC106302084 LOC106302118 LOC106302208 LOC106302227 LOC106302488 LOC106302538 LOC106302566
LOC106302743 LOC106302748 LOC106303155 LOC106303210 LOC106303258 LOC106303261 LOC106303268 LOC106303323 LOC106303325 LOC106303370 LOC106303506 LOC106303510 LOC106303565 LOC106303609 LOC106303677 LOC106303754 LOC106303783 LOC106303862 LOC106304035 LOC106304169 LOC106304186 LOC106304303 LOC106304641 LOC106304821 LOC106304861
LOC106304915 LOC106304932 LOC106304957 LOC106305313 LOC106305352 LOC106305363 LOC106305535 LOC106305594 LOC106305626 LOC106305750 LOC106305799 LOC106305884 LOC106305898 LOC106305930 LOC106305958 LOC106305972 LOC106306027 LOC106306047 LOC106306101 LOC106306149 LOC106306213 LOC106306216 LOC106306217 LOC106306250 LOC106306321
LOC106306389 LOC106306455 LOC106306473 LOC106306484 LOC106306486 LOC106306605 LOC106306629 LOC106306730 LOC106306759 LOC106306854 LOC106306870 LOC106306873 LOC106306913 LOC106306929 LOC106306951 LOC106306955 LOC106306970 LOC106307016 LOC106307039 LOC106307056 LOC106307142 LOC106307166 LOC106307222 LOC106307302 LOC106307370
LOC106307410 LOC106307440 LOC106307468 LOC106307530 LOC106307586 LOC106307588 LOC106307592 LOC106307653 LOC106307721 LOC106307731 LOC106307751 LOC106307756 LOC106307790 LOC106307865 LOC106307883 LOC106307948 LOC106307957 LOC106307987 LOC106308060 LOC106308110 LOC106308124 LOC106308157 LOC106308211 LOC106308348 LOC106308406
LOC106308424 LOC106308600 LOC106308635 LOC106308701 LOC106308708 LOC106308753 LOC106308767 LOC106308811 LOC106308911 LOC106309103 LOC106309154 LOC106309178 LOC106309322 LOC106309331 LOC106309534 LOC106309540 LOC106309544 LOC106309570 LOC106309579 LOC106309603 LOC106309627 LOC106309639 LOC106309671 LOC106309792 LOC106309911
LOC106309928 LOC106309930 LOC106309936 LOC106309992 LOC106310003 LOC106310066 LOC106310071 LOC106310126 LOC106310152 LOC106310185 LOC106310209 LOC106310384 LOC106310742 LOC106310782 LOC106310790 LOC106310856 LOC106310857 LOC106310994 LOC106310995 LOC106311017 LOC106311044 LOC106311188 LOC106311189 LOC106311201 LOC106311217
LOC106311267 LOC106311286 LOC106311364 LOC106311423 LOC106311481 LOC106311500 LOC106311547 LOC106311563 LOC106311565 LOC106311567 LOC106311587 LOC106311723 LOC106311741 LOC106311769 LOC106311791 LOC106311843 LOC106311845 LOC106311926 LOC106311936 LOC106311992 LOC106311993 LOC106312037 LOC106312077 LOC106312110 LOC106312145
LOC106312171 LOC106312191 LOC106312201 LOC106312203 LOC106312263 LOC106312292 LOC106312325 LOC106312372 LOC106312391 LOC106312394 LOC106312423 LOC106312465 LOC106312476 LOC106312504 LOC106312506 LOC106312543 LOC106312557 LOC106312563 LOC106312586 LOC106312637 LOC106312655 LOC106312656 LOC106312657 LOC106312683 LOC106312702
LOC106312809 LOC106312817 LOC106312835 LOC106312837 LOC106312848 LOC106312864 LOC106312959 LOC106313008 LOC106313022 LOC106313033 LOC106313083 LOC106313147 LOC106313206 LOC106313298 LOC106313371 LOC106313381 LOC106313417 LOC106313426 LOC106313517 LOC106313521 LOC106313601 LOC106313605 LOC106313664 LOC106313728 LOC106313756
LOC106313809 LOC106313848 LOC106313879 LOC106313929 LOC106313960 LOC106314012 LOC106314015 LOC106314043 LOC106314338 LOC106314392 LOC106314559 LOC106314617 LOC106314637 LOC106315232 LOC106315307 LOC106315384 LOC106315401 LOC106315406 LOC106315482 LOC106315501 LOC106315507 LOC106315542 LOC106315569 LOC106315585 LOC106315633
LOC106315687 LOC106315756 LOC106315768 LOC106315773 LOC106315813 LOC106315841 LOC106315857 LOC106315869 LOC106315943 LOC106316092 LOC106316180 LOC106316251 LOC106316266 LOC106316296 LOC106316344 LOC106316594 LOC106316661 LOC106316786 LOC106316954 LOC106316966 LOC106317000 LOC106317063 LOC106317067 LOC106317183 LOC106317210
LOC106317213 LOC106317288 LOC106317394 LOC106317544 LOC106317724 LOC106317735 LOC106317773 LOC106317818 LOC106317828 LOC106317838 LOC106317878 LOC106317889 LOC106317895 LOC106317925 LOC106317926 LOC106317935 LOC106317974 LOC106317987 LOC106317989 LOC106317990 LOC106317999 LOC106318033 LOC106318045 LOC106318054 LOC106318125
LOC106318183 LOC106318215 LOC106318225 LOC106318228 LOC106318245 LOC106318250 LOC106318308 LOC106318319 LOC106318349 LOC106318521 LOC106318550 LOC106318558 LOC106318559 LOC106318631 LOC106318651 LOC106318676 LOC106318734 LOC106318762 LOC106318777 LOC106318788 LOC106318833 LOC106318865 LOC106318869 LOC106318880 LOC106318931
LOC106318932 LOC106318954 LOC106318969 LOC106318994 LOC106318999 LOC106319003 LOC106319024 LOC106319038 LOC106319045 LOC106319071 LOC106319130 LOC106319156 LOC106319210 LOC106319219 LOC106319229 LOC106319261 LOC106319264 LOC106319266 LOC106319281 LOC106319300 LOC106319311 LOC106319316 LOC106319323 LOC106319385 LOC106319400
LOC106319426 LOC106319443 LOC106319480 LOC106319517 LOC106319754 LOC106319799 LOC106319803 LOC106320078 LOC106320103 LOC106320108 LOC106320165 LOC106320190 LOC106320214 LOC106320215 LOC106320264 LOC106320326 LOC106320353 LOC106320417 LOC106320481 LOC106320483 LOC106320793 LOC106320863 LOC106321068 LOC106321224 LOC106321745
LOC106321863 LOC106322162 LOC106322447 LOC106322472 LOC106322567 LOC106322624 LOC106322634 LOC106322685 LOC106322828 LOC106322831 LOC106322852 LOC106322862 LOC106322971 LOC106323033 LOC106323074 LOC106323232 LOC106323238 LOC106323271 LOC106323301 LOC106323441 LOC106323649 LOC106323727 LOC106323870 LOC106324010 LOC106324173
LOC106324465 LOC106324703 LOC106324855 LOC106324933 LOC106325019 LOC106325054 LOC106325136 LOC106325137 LOC106325249 LOC106325309 LOC106325380 LOC106325408 LOC106325532 LOC106325645 LOC106325708 LOC106325796 LOC106325851 LOC106325927 LOC106326203 LOC106326369 LOC106326459 LOC106326640 LOC106326668 LOC106326774 LOC106326823
LOC106326921 LOC106326932 LOC106326943 LOC106326962 LOC106326972 LOC106326990 LOC106326995 LOC106327098 LOC106327106 LOC106327169 LOC106327201 LOC106327254 LOC106327291 LOC106327328 LOC106327341 LOC106327351 LOC106327369 LOC106327384 LOC106327519 LOC106327524 LOC106327660 LOC106327673 LOC106327762 LOC106327820 LOC106327907
LOC106327949 LOC106327952 LOC106327995 LOC106328010 LOC106328011 LOC106328026 LOC106328077 LOC106328097 LOC106328115 LOC106328129 LOC106328189 LOC106328217 LOC106328265 LOC106328376 LOC106328421 LOC106328432 LOC106328506 LOC106328533 LOC106328554 LOC106328600 LOC106328693 LOC106328759 LOC106328811 LOC106328838 LOC106328850
LOC106328865 LOC106329007 LOC106329030 LOC106329080 LOC106329101 LOC106329128 LOC106329184 LOC106329298 LOC106329325 LOC106329367 LOC106329482 LOC106329483 LOC106329516 LOC106329528 LOC106329615 LOC106329628 LOC106329700 LOC106329722 LOC106329735 LOC106329787 LOC106329811 LOC106329815 LOC106330058 LOC106330062 LOC106330093
LOC106330217 LOC106330290 LOC106330333 LOC106330455 LOC106330590 LOC106330919 LOC106330946 LOC106331029 LOC106331147 LOC106331152 LOC106331208 LOC106331276 LOC106331305 LOC106331319 LOC106331388 LOC106331490 LOC106331539 LOC106331555 LOC106331569 LOC106331579 LOC106331595 LOC106331629 LOC106331686 LOC106331745 LOC106331772
LOC106331789 LOC106331843 LOC106331880 LOC106331904 LOC106331987 LOC106332091 LOC106332112 LOC106332127 LOC106332146 LOC106332149 LOC106332320 LOC106332429 LOC106332433 LOC106332560 LOC106332646 LOC106332667 LOC106332755 LOC106332776 LOC106332801 LOC106332812 LOC106332820 LOC106332915 LOC106332990 LOC106333057 LOC106333282
LOC106333337 LOC106333547 LOC106333658 LOC106333835 LOC106333859 LOC106333961 LOC106334090 LOC106334100 LOC106334147 LOC106334249 LOC106334262 LOC106334282 LOC106334304 LOC106334329 LOC106334348 LOC106334368 LOC106334460 LOC106334540 LOC106334548 LOC106334566 LOC106334607 LOC106334624 LOC106334655 LOC106334721 LOC106334756
LOC106334759 LOC106334846 LOC106334855 LOC106334895 LOC106334898 LOC106334910 LOC106335064 LOC106335080 LOC106335114 LOC106335309 LOC106335320 LOC106335334 LOC106335397 LOC106335516 LOC106335533 LOC106335535 LOC106335644 LOC106335692 LOC106335726 LOC106335749 LOC106335860 LOC106335883 LOC106335934 LOC106335952 LOC106336048
LOC106336078 LOC106336111 LOC106336129 LOC106336223 LOC106336263 LOC106336315 LOC106336410 LOC106336459 LOC106336484 LOC106336499 LOC106336504 LOC106336513 LOC106336515 LOC106336580 LOC106336584 LOC106336606 LOC106336610 LOC106336655 LOC106336736 LOC106336771 LOC106336791 LOC106336919 LOC106337006 LOC106337008 LOC106337019
LOC106337067 LOC106337102 LOC106337111 LOC106337256 LOC106337272 LOC106337302 LOC106337324 LOC106337447 LOC106337659 LOC106337680 LOC106337701 LOC106337776 LOC106337820 LOC106337967 LOC106337979 LOC106338329 LOC106338353 LOC106338362 LOC106338366 LOC106338415 LOC106338629 LOC106338640 LOC106338644 LOC106338706 LOC106338880
LOC106338917 LOC106339067 LOC106339092 LOC106339093 LOC106339205 LOC106339283 LOC106339284 LOC106339297 LOC106339337 LOC106339364 LOC106339373 LOC106339437 LOC106339474 LOC106339495 LOC106339541 LOC106339793 LOC106339812 LOC106340056 LOC106340068 LOC106340150 LOC106340175 LOC106340200 LOC106340323 LOC106340382 LOC106340497
LOC106340568 LOC106340604 LOC106340643 LOC106340694 LOC106340843 LOC106340970 LOC106341116 LOC106341245 LOC106341252 LOC106341287 LOC106341343 LOC106341369 LOC106341491 LOC106341543 LOC106341565 LOC106341658 LOC106341691 LOC106341723 LOC106341769 LOC106341773 LOC106341802 LOC106341865 LOC106341870 LOC106341884 LOC106341898
LOC106341904 LOC106341945 LOC106341960 LOC106341975 LOC106342015 LOC106342043 LOC106342096 LOC106342132 LOC106342159 LOC106342274 LOC106342359 LOC106342372 LOC106342383 LOC106342389 LOC106342412 LOC106342419 LOC106342433 LOC106342494 LOC106342528 LOC106342532 LOC106342594 LOC106342595 LOC106342603 LOC106342637 LOC106342731
LOC106342740 LOC106342745 LOC106342783 LOC106342874 LOC106342888 LOC106342892 LOC106343002 LOC106343067 LOC106343164 LOC106343213 LOC106343464 LOC106343515 LOC106343575 LOC106343601 LOC106343641 LOC106343698 LOC106343713 LOC106343715 LOC106343725 LOC106343770 LOC106343837 LOC106343849 LOC106343961 LOC106343982 LOC106343987
LOC106344008 LOC106344015 LOC106344081 LOC106344150 LOC106344152 LOC106344272 LOC106344328 LOC106344353 LOC106344386 LOC106344393 LOC106344399 LOC106344456 LOC106344515 LOC106344562 LOC106344568 LOC106344592 LOC106344687 LOC106344850 LOC106344884 nad1 nad9 orf101e orf115b orf116 TRNAF-GAA
TRNAG-CCC TRNAG-GCC TRNAK-UUU TRNAM-CAU TRNAP-UGG TRNAR-CCU TRNAS-AGA TRNAS-CGA TRNAS-GCU TRNAT-UGU TRNAV-AAC TRNAW-CCA trnK
